CTP biosynthesis via de novo pathway in Janibacter limosus

Class: Pyrimidine metabolism. Proteins placed by automatic annotation (unreviewed entries).

Sub-pathway: UDP from UMP (UMPK route)
Step 1 of 1: UMP kinase (EC 2.7.4.22). Genes: pyrH (EXU32_09695, A0A4P6MU08)
  UMP + ATP = UDP + ADP [RHEA:24400]

Sub-pathway: CTP from UDP
Step 2 of 2: CTP synthase (glutamine hydrolyzing) (EC 6.3.4.2). Genes: pyrG (EXU32_05465, A0A4P6MSR5)
  UTP + L-glutamine + ATP + H2O = CTP + L-glutamate + ADP + phosphate + 2 H(+) [RHEA:26426]
  UTP + NH4(+) + ATP = CTP + ADP + phosphate + 2 H(+) [RHEA:16597]
  L-glutamine + H2O = L-glutamate + NH4(+) [RHEA:15889]
